Organism: Brassica rapa
Source: MapMan bin assignment (PLAZA 5.0)

Eta (1):
BraA06t27567Z

Theta (2):
BraA01t00535Z, BraA08t33755Z

Kappa (1):
BraA06t23554Z

Lambda (1):
BraA08t35305Z

Subgroup 5 (1):
BraA06t27566Z

Zeta heterodimer (2):
BraA07t30876Z BraA09t41455Z

MapMan bin: DNA damage response > DNA repair polymerase activities
Identifier: 14.2
Parent bin: DNA damage response
Child terms with annotated genes: DNA damage response > DNA repair polymerase activities > DNA polymerase eta (POLH) (1); DNA damage response > DNA repair polymerase activities > DNA polymerase theta (TEB) (2); DNA damage response > DNA repair polymerase activities > DNA polymerase kappa (POLK) (1); DNA damage response > DNA repair polymerase activities > DNA polymerase lambda (POLL) (1); DNA damage response > DNA repair polymerase activities > DNA polymerase (REV1) (1); DNA damage response > DNA repair polymerase activities > DNA polymerase zeta heterodimer (2)
